Organism: Cellulomonas humilata. Proteins placed by automatic annotation (unreviewed entries).

Sub-pathway: chorismate from D-erythrose 4-phosphate and phosphoenolpyruvate
Step 1 of 7: 3-deoxy-7-phosphoheptulonate synthase (EC 2.5.1.54). Genes: HP550_11855 (A0A7Y6A2K5)
  D-erythrose 4-phosphate + phosphoenolpyruvate + H2O = 7-phospho-2-dehydro-3-deoxy-D-arabino-heptonate + phosphate [RHEA:14717]
Step 2 of 7: 3-dehydroquinate synthase (EC 4.2.3.4). Genes: aroB (HP550_10435, A0A7Y6DXI4)
  7-phospho-2-dehydro-3-deoxy-D-arabino-heptonate = 3-dehydroquinate + phosphate [RHEA:21968]
Step 3 of 7: 3-dehydroquinate dehydratase (EC 4.2.1.10). Genes: aroQ (HP550_10450, A0A7Y6A0R4)
  3-dehydroquinate = 3-dehydroshikimate + H2O [RHEA:21096]
Step 5 of 7: shikimate kinase (EC 2.7.1.71). Genes: aroK (HP550_10430, A0A7Y6DY40)
  shikimate + ATP = 3-phosphoshikimate + ADP + H(+) [RHEA:13121]
Step 6 of 7: 3-phosphoshikimate 1-carboxyvinyltransferase (EC 2.5.1.19). Genes: aroA (HP550_14190, A0A7Y6A270)
  3-phosphoshikimate + phosphoenolpyruvate = 5-O-(1-carboxyvinyl)-3-phosphoshikimate + phosphate [RHEA:21256]
Step 7 of 7: chorismate synthase (EC 4.2.3.5). Genes: aroC (HP550_10425, A0A7Y6DWP2)
  5-O-(1-carboxyvinyl)-3-phosphoshikimate = chorismate + phosphate [RHEA:21020]

Pathway: chorismate biosynthesis (metabolic intermediate biosynthesis) in Cellulomonas humilata.
